A KEGG organism pathway
Organism: Ancylobacter sp. TS-1 (Prokaryotes > Bacteria > Alphaproteobacteria > Ancylobacter)
Genes are placed on KEGG's reference pathway by orthology. The organism may not use every step.

Reactions:
* 3-Chloro-2-methyldienelactone => 3-Chloro-2-methylmaleylacetate. 3-Chloro-2-methyldienelactone + H2O <=> 3-Chloro-2-methylmaleylacetate (R09220, EC 3.1.1.45). Catalysed by carboxymethylenebutenolidase: GBB76_01190.
* 2-Chloro-5-methyl-cis-dienelactone => 2-Chloro-5-methylmaleylacetate. 2-Chloro-5-methyl-cis-dienelactone + H2O <=> 2-Chloro-5-methylmaleylacetate (R09222, EC 3.1.1.45). Catalysed by carboxymethylenebutenolidase: GBB76_01190.

Name of this pathway: Toluene degradation - Ancylobacter sp. TS-1
KEGG pathway anc00623
Class: Metabolism > Xenobiotics biodegradation and metabolism
